Lipid metabolism > fatty acid biosynthesis > plastidial fatty acid synthase (ptFAS) system > enoyl-ACP reductase (ER)
Lactuca sativa, MapMan bin assignment (PLAZA 5.0)

Identifier: 5.1.4.5
Parent bin: Lipid metabolism > fatty acid biosynthesis > plastidial fatty acid synthase (ptFAS) system

Genes assigned to this bin (2):
- Lsat_1_v5_gn_6_49841
- Lsat_1_v5_gn_1_116480
